GDP-L-fucose biosynthesis via de novo pathway in Crateriforma conspicua

Class: Nucleotide-sugar biosynthesis. Proteins placed by automatic annotation (unreviewed entries).

Sub-pathway: GDP-L-fucose from GDP-alpha-D-mannose
Step 2 of 2: GDP-L-fucose synthase (EC 1.1.1.271). Genes: fcl (Pan14r_03000, A0A5C5Y3P3)
  GDP-beta-L-fucose + NADP(+) = GDP-4-dehydro-alpha-D-rhamnose + NADPH + H(+) [RHEA:18885]
